Organism: Mycolicibacterium wolinskyi. Proteins placed by automatic annotation (unreviewed entries).

Member: phosphoenolpyruvate carboxykinase (GTP) (EC 4.1.1.32). Genes: pckG (AFM11_12105, A0A132PP55)
  oxaloacetate + GTP = phosphoenolpyruvate + GDP + CO2 [RHEA:10388]
Member: fructose-bisphosphatase (EC 3.1.3.11). Genes: AFM11_04940 (A0A132PTE8)
  beta-D-fructose 1,6-bisphosphate + H2O = beta-D-fructose 6-phosphate + phosphate [RHEA:11064]
Member: pyruvate, water dikinase (EC 2.7.9.2). Genes: AFM11_20395 (A0A132PJI8)
  pyruvate + ATP + H2O = phosphoenolpyruvate + AMP + phosphate + 2 H(+) [RHEA:11364]
Member: glucose-6-phosphate isomerase (EC 5.3.1.9). Genes: pgi (AFM11_03530, A0A132PSS3)
  alpha-D-glucose 6-phosphate = beta-D-fructose 6-phosphate [RHEA:11816]
Member: triose-phosphate isomerase (EC 5.3.1.1). Genes: tpiA (AFM11_06155, A0A132PRP3)
  D-glyceraldehyde 3-phosphate = dihydroxyacetone phosphate [RHEA:18585]

Pathway: gluconeogenesis (carbohydrate biosynthesis) in Mycolicibacterium wolinskyi.
